Glycerolipid metabolism - Bordetella sp. H567
KEGG pathway boh00561
Organism: Bordetella sp. H567 (Prokaryotes > Bacteria > Betaproteobacteria > Bordetella)
Projected from a reference pathway through KEGG orthologs, so not all of it need apply to this organism.
Class: Metabolism > Lipid metabolism

[Reactions]
* 1-Acyl-sn-glycerol 3-phosphate => Phosphatidate. Phosphatidate + CoA <=> 1-Acyl-sn-glycerol 3-phosphate + Acyl-CoA (R02241, EC 2.3.1.51). Catalysed by 1-acyl-sn-glycerol-3-phosphate acyltransferase: AKI39_02770, AKI39_05825.
* Glycerol => sn-Glycerol 3-phosphate. ATP + Glycerol <=> ADP + sn-Glycerol 3-phosphate (R00847, EC 2.7.1.30). Catalysed by glycerol kinase: glpK (AKI39_21940).
* Acyl phosphate + sn-Glycerol 3-phosphate => 1-Acyl-sn-glycerol 3-phosphate. Acyl phosphate + sn-Glycerol 3-phosphate <=> 1-Acyl-sn-glycerol 3-phosphate + Orthophosphate (R12241, EC 2.3.1.275). Catalysed by acyl phosphate:glycerol-3-phosphate acyltransferase: AKI39_14485.
* 1,2-Diacyl-sn-glycerol => Phosphatidate. ATP + 1,2-Diacyl-sn-glycerol <=> ADP + Phosphatidate (R02240, EC 2.7.1.107). Catalysed by diacylglycerol kinase (ATP): AKI39_02610.
* 1,2-Diacyl-sn-glycerol => 1,2-Diacyl-3-alpha-D-glucosyl-sn-glycerol. UDP-glucose + 1,2-Diacyl-sn-glycerol <=> UDP + 1,2-Diacyl-3-alpha-D-glucosyl-sn-glycerol (R10850, EC 2.4.1.337). Catalysed by 1,2-diacylglycerol 3-alpha-glucosyltransferase/glucuronosyltransferase: AKI39_23370.
* D-Glyceraldehyde <=> D-Glycerate. D-Glyceraldehyde + NAD+ + H2O <=> D-Glycerate + NADH + H+ (R01752, EC 1.2.1.3). Catalysed by aldehyde dehydrogenase (NAD+): AKI39_00895.
* D-Glycerate => 2-Phospho-D-glycerate. D-Glycerate + ATP <=> 2-Phospho-D-glycerate + ADP (R08572, EC 2.7.1.165). Catalysed by glycerate 2-kinase: AKI39_05785.
* Glycerol <=> D-Glyceraldehyde. Glycerol + NADP+ <=> D-Glyceraldehyde + NADPH + H+ (R01041, EC 1.1.1.2). Catalysed by alcohol dehydrogenase (NADP+): AKI39_18070.
* Acyl-[acyl-carrier protein] => Acyl phosphate. Acyl-[acyl-carrier protein] + Orthophosphate <=> Acyl phosphate + Acyl-carrier protein (R12240, EC 2.3.1.274). Catalysed by phosphate acyltransferase: AKI39_07685.
